Pyridoxine 5'-phosphate biosynthesis in Nocardioides flavescens

Class: Cofactor biosynthesis. Proteins placed by automatic annotation (unreviewed entries).

Sub-pathway: pyridoxine 5'-phosphate from D-erythrose 4-phosphate
Step 3 of 5: phosphoserine transaminase (EC 2.6.1.52). Genes: serC (GRQ65_12030, A0A6L7ES58)
  O-phospho-L-serine + 2-oxoglutarate = 3-phosphooxypyruvate + L-glutamate [RHEA:14329]
  4-(phosphooxy)-L-threonine + 2-oxoglutarate = (R)-3-hydroxy-2-oxo-4-phosphooxybutanoate + L-glutamate [RHEA:16573]
